Organism: Quercus lobata
Source: MapMan bin assignment (PLAZA 5.0)

Genes assigned to this bin (1):
- CYP703A2 (cytochrome P450, family 703, subfamily A, polypeptide 2)

MapMan bin: Cell wall organisation > sporopollenin > biosynthesis > medium-chain fatty acid hydroxylase (DEX2)
Identifier: 21.8.1.7
Parent bin: Cell wall organisation > sporopollenin > biosynthesis
